Agaricus_bisporus_var._burnettii_JB137-S8_JB137-s8_GCF_000300555.1-O--143.85256190450224 (zoey-rw/soil_microbe_GEMs): One carbon pool by folate
Organism: Agaricus bisporus var. burnettii
9 reactions and 7 genes.
The model file names no subsystems; reactions are grouped by the subsystem or pathway that their identifiers have in BiGG, VMH, KEGG or MetaCyc, so a group may be only a fragment of its pathway.

- 5-methyltetrahydrofolate(2-) + NAD(1-) <-> H+ + (6R)-5,10-methylenetetrahydrofolate(2-) + NADH(2-) in the cytosol. 5-methyltetrahydrofolate:NAD+ oxidoreductase (1.5.1.20), encoded by XP_007326225.1 or XP_007327551.1.
- (6R)-5,10-methylenetetrahydrofolate(2-) + NAD(1-) <-> (6R)-5,10-methenyltetrahydrofolate + NADH(2-) in the cytosol. 5.10-methylenetetrahydrofolate:NAD+ oxidoreductase (1.5.1.15), encoded by XP_007329219.1.
- water + (6R)-5,10-methenyltetrahydrofolate -> (6S)-5-formyltetrahydrofolate + H+ in the cytosol. S-Aminomethyldihydrolipoylprotein:(6S)-tetrahydrofolate aminomethyltransferase (ammonia-forming) (2.1.2.10), encoded by XP_007327409.1.
- (6S)-5-formyltetrahydrofolate + L-glutamate <-> (6S)-5,6,7,8-tetrahydrofolate + N-formyl-L-glutamate + H+ in the cytosol. 5-Formyltetrahydrofolate:L-glutamate N-formiminotransferase (2.1.2.5), no gene assigned.
- NAD(1-) + (6S)-5,6,7,8-tetrahydrofolate <-> dihydrofolate(2-) + H+ + NADH(2-) in the cytosol. 5.6.7.8-tetrahydrofolate:NAD+ oxidoreductase (1.5.1.3), encoded by XP_007328704.1 or XP_007328705.1.
- dihydrofolate(2-) + H+ + NADPH(4-) -> NADP(3-) + (6S)-5,6,7,8-tetrahydrofolate in the cytosol. 5.6.7.8-tetrahydrofolate:NADP+ oxidoreductase (1.5.1.3), encoded by XP_007328704.1 or XP_007328705.1.
- 10-formyltetrahydrofolate(2-) + H+ <-> water + (6R)-5,10-methenyltetrahydrofolate in the cytosol. 5.10-Methenyltetrahydrofolate 5-hydrolase (decyclizing) (3.5.4.9), encoded by XP_007326634.1.
- dihydrofolate(2-) + NAD(1-) <-> folate(2-) + H+ + NADH(2-) in the mitochondrion. dihydrofolate:NAD+ oxidoreductase (1.5.1.3), encoded by XP_007328704.1 or XP_007328705.1.
- 10-formyltetrahydrofolate(2-) + H+ <-> water + (6R)-5,10-methenyltetrahydrofolate in the mitochondrion. 5.10-Methenyltetrahydrofolate 5-hydrolase (decyclizing) (3.5.4.9), encoded by XP_007326634.1.